Alanine, aspartate and glutamate metabolism in Lederbergia wuyishanensis
Subsystem of 1347903.3 (emmamglass/ProbioticsAndWomensHealth), a genome-scale metabolic model of Lederbergia wuyishanensis. It holds 21 reactions and 33 genes.
The model file names no subsystems; reactions are grouped by the subsystem or pathway that their identifiers have in BiGG, VMH, KEGG or MetaCyc, so a group may be only a fragment of its pathway.
The model names genes by KEGG entries, such as btk:BT9727_2073. These are probably homologs, not this organism's own genes.

1. Succinate-Semialdehyde Dehydrogenase (Nad(P)+) (rxn32195_c), EC 1.2.1.16, 1.2.1.79
   4-Oxobutanoate + H2O + NADP <-> NADPH + Succinate + 2 H+  (cytosol)
   Genes: btk:BT9727_2073

2. Succinate-semialdehyde dehydrogenase (rxn31894_c), EC 1.2.1.16, 1.2.1.24
   H2O + NAD + 4-Oxobutanoate <-> NADH + Succinate + 2 H+  (cytosol)
   Genes: btk:BT9727_2073

3. 2-Oxosuccinamate amidohydrolase (rxn24177_c), EC 3.5.1.-, 3.5.1.3
   2-Oxosuccinamate + H2O <-> NH3 + Oxaloacetate  (cytosol)
   Genes: lys:LBYS11_02360 or bsj:UP17_14170

4. 2-oxoglutarate-glutamate aminotransferase (rxn30355_c), EC 2.6.1.1
   2-Oxoglutarate + L-Aspartate <-> L-Glutamate + Oxaloacetate  (cytosol)
   Genes: bfd:NCTC4823_02057

5. Glucosamine--Fructose-6-Phosphate Aminotransferase (Isomerizing) (rxn32371_c), EC 2.6.1.16
   L-Glutamine + D-fructose-6-phosphate <-> L-Glutamate + D-Glucosamine phosphate  (cytosol)
   Genes: hbv:ABIV_0873 or lsp:Bsph_1258 or bck:BCO26_0179

6. Glutamate Dehydrogenase 2 (rxn27887_c), EC 1.4.1.3, 1.4.1.4
   H2O + NADP + L-Glutamate <-> NADPH + NH3 + 2-Oxoglutarate + H+  (cytosol)
   Genes: bfd:NCTC4823_00347 or dori:FH5T_11755

7. 2-Oxoglutaramate amidohydrolase (rxn31885_c), EC 3.5.1.-, 3.5.1.111, 3.5.1.3
   2-Oxoglutaramate + H2O <-> NH3 + 2-Oxoglutarate  (cytosol)
   Genes: lys:LBYS11_02360 or bsj:UP17_14170

8. L-Glutamate:NAD+ oxidoreductase (deaminating) (rxn19827_c), EC 1.4.1.2, 1.4.1.3, 1.4.1.4
   H2O + NAD + L-Glutamate <-> NADH + NH3 + 2-Oxoglutarate + H+  (cytosol)
   Genes: bfd:NCTC4823_01125

9. GOGAT (rxn27889_c), EC 1.4.1.13
   NADP + 2 L-Glutamate <-> NADPH + 2-Oxoglutarate + L-Glutamine + H+  (cytosol)
   Genes: dori:FH5T_11755

10. GLUN (rxn30680_c), EC 3.5.1.2, 3.5.1.38, 6.3.5.4
   H2O + L-Glutamine -> NH3 + L-Glutamate  (cytosol)
   Genes: haxi:HAALTHF_04080n or bfd:NCTC4823_02543 or bfd:NCTC4823_02185 or pasa:BAOM_1751 or hht:F506_08165 or bfd:NCTC4823_02184 or bfd:NCTC4823_02544 or nmk:CHR53_22295

11. Glutamate-Ammonia Ligase (rxn19836_c), EC 6.3.1.2
   ATP + NH3 + L-Glutamate -> ADP + Phosphate + L-Glutamine + H+  (cytosol)
   Genes: bfd:NCTC4823_02377

12. AS (rxn38046_c), EC 6.3.5.4
   H2O + ATP + L-Aspartate + L-Glutamine -> L-Asparagine + PPi + AMP + L-Glutamate + 2 H+  (cytosol)
   Genes: bfd:NCTC4823_03199 or bfd:NCTC4823_03201 or bfd:NCTC4823_01233

13. (S)-1-Pyrroline-5-Carboxylate:Nadp+ Oxidoreductase (rxn33563_c), EC 1.5.1.12
   2 H2O + NADP + 1-Pyrroline-5-carboxylate <-> NADPH + L-Glutamate + H+  (cytosol)
   Genes: thec:FFX45_03625 or bfd:NCTC4823_03450

14. 1-Pyrroline-5-Carboxylate Dehydrogenase (rxn32901_c), EC 1.5.1.12
   2 H2O + NAD + 1-Pyrroline-5-carboxylate <-> NADH + L-Glutamate + H+  (cytosol)
   Genes: thec:FFX45_03625 or bfd:NCTC4823_03450

15. ASNN (rxn30618_c), EC 3.5.1.1, 3.5.1.38
   H2O + L-Asparagine -> NH3 + L-Aspartate  (cytosol)
   Genes: hht:F506_08165 or gen:GM3709_375 or lec:LGMK_02530

16. L-ASPARTATE-OXIDASE-RXN (rxn32053_c), EC 1.4.3.16, 1.4.3.2
   H2O + O2 + L-Aspartate -> Oxaloacetate + NH3 + H2O2  (cytosol)
   Genes: nmk:CHR53_27765

17. Aspartate Racemase (rxn00348_c), EC 5.1.1.13
   L-Aspartate <-> D-Aspartate  (cytosol)
   Genes: fva:FV113G1_32670

18. L-Aspartate ammonia-lyase (rxn00347_c), EC 3.5.1.38, 4.3.1.1
   L-Aspartate <-> NH3 + Fumarate  (cytosol)
   Genes: nev:NTE_00759

19. 2-(Nomega-L-arginino)succinate arginine-lyase (fumarate-forming) (rxn27716_c), EC 4.3.2.1
   L-Argininosuccinate <-> L-Arginine + Fumarate  (cytosol)
   Genes: bfd:NCTC4823_01326 or sbf:JCM31447_02640

20. ARGSS (rxn27717_c), EC 6.3.4.5
   ATP + L-Aspartate + Citrulline -> PPi + AMP + 2 H+ + L-Argininosuccinate  (cytosol)
   Genes: bfd:NCTC4823_01325

21. L-Alanine:NAD+ oxidoreductase (deaminating) (rxn00278_c), EC 1.4.1.1
   H2O + NAD + L-Alanine <-> NADH + NH3 + Pyruvate + H+  (cytosol)
   Genes: gst:HW35_05760

Genes: nmk:CHR53_27765, haxi:HAALTHF_04080n, bfd:NCTC4823_02543, bfd:NCTC4823_02185, pasa:BAOM_1751, hht:F506_08165, bfd:NCTC4823_02184, bfd:NCTC4823_02544, nmk:CHR53_22295, bfd:NCTC4823_03199, bfd:NCTC4823_03201, bfd:NCTC4823_01233, fva:FV113G1_32670, gen:GM3709_375, lec:LGMK_02530, nev:NTE_00759, hbv:ABIV_0873, lsp:Bsph_1258, bck:BCO26_0179, btk:BT9727_2073, bfd:NCTC4823_01326, sbf:JCM31447_02640, bfd:NCTC4823_02057, lys:LBYS11_02360, bsj:UP17_14170, bfd:NCTC4823_00347, dori:FH5T_11755, bfd:NCTC4823_01325, bfd:NCTC4823_01125, bfd:NCTC4823_02377, thec:FFX45_03625, bfd:NCTC4823_03450, gst:HW35_05760